Organism: Rhodoferax koreensis. Proteins placed by automatic annotation (unreviewed entries).

Sub-pathway: 7,8-dihydroneopterin triphosphate from GTP
Step 1 of 1: GTP cyclohydrolase I (EC 3.5.4.16). Genes: RD110_08280 (A0A1P8JTU2)
  GTP + H2O = 7,8-dihydroneopterin 3'-triphosphate + formate + H(+) [RHEA:17473]

Pathway: 7,8-dihydroneopterin triphosphate biosynthesis (cofactor biosynthesis) in Rhodoferax koreensis.
